5-phospho-alpha-D-ribose 1-diphosphate biosynthesis in Ewingella americana ATCC 33852

Class: Metabolic intermediate biosynthesis. Proteins placed by automatic annotation (unreviewed entries).

Sub-pathway: 5-phospho-alpha-D-ribose 1-diphosphate from D-ribose 5-phosphate (route I)
Step 1 of 1: ribose-phosphate diphosphokinase (EC 2.7.6.1). Genes: prs (GEAM_1852, A0A085GB88)
  D-ribose 5-phosphate + ATP = 5-phospho-alpha-D-ribose 1-diphosphate + AMP + H(+) [RHEA:15609]

Sub-pathway: 5-phospho-alpha-D-ribose 1-diphosphate from D-ribose 5-phosphate (route II)
Step 3 of 3: ribose 1,5-bisphosphate phosphokinase (EC 2.7.4.23). Genes: phnN (GEAM_4067, A0A085G2U4)
  alpha-D-ribose 1,5-bisphosphate + ATP = 5-phospho-alpha-D-ribose 1-diphosphate + ADP [RHEA:20109]

Not placed at a step:
Member: phosphopentomutase (EC 5.4.2.7). Genes: deoB (GEAM_0192, A0A085GPS1)
  alpha-D-ribose 1-phosphate = D-ribose 5-phosphate [RHEA:18793]
  2-deoxy-alpha-D-ribose 1-phosphate = 2-deoxy-D-ribose 5-phosphate [RHEA:27658]
